Organism: Streptomyces melanosporofaciens. Proteins placed by automatic annotation (unreviewed entries).

Sub-pathway: iminoaspartate from L-aspartate (oxidase route)
Step 1 of 1: L-aspartate oxidase (EC 1.4.3.16). Genes: SAMN04490356_3073 (A0A1H4Q4T2)
  L-aspartate + O2 = iminosuccinate + H2O2 [RHEA:25876]

Sub-pathway: nicotinate D-ribonucleotide from nicotinate
Step 1 of 1: nicotinate phosphoribosyltransferase (EC 6.3.4.21). Genes: SAMN04490356_2494 (A0A1H4NWB0), SAMN04490356_6694 (A0A1H4XJZ1)
  5-phospho-alpha-D-ribose 1-diphosphate + nicotinate + ATP + H2O = nicotinate beta-D-ribonucleotide + ADP + phosphate + diphosphate [RHEA:36163]

Sub-pathway: quinolinate from iminoaspartate
Step 1 of 1: quinolinate synthase (EC 2.5.1.72). Genes: nadA (SAMN04490356_1576, A0A1H4LZ76)
  iminosuccinate + dihydroxyacetone phosphate = quinolinate + phosphate + 2 H2O + H(+) [RHEA:25888]

Sub-pathway: nicotinate D-ribonucleotide from quinolinate
Step 1 of 1: nicotinate-nucleotide diphosphorylase (carboxylating) (EC 2.4.2.19). Genes: SAMN04490356_3072 (A0A1H4Q4P5)
  nicotinate beta-D-ribonucleotide + CO2 + diphosphate = quinolinate + 5-phospho-alpha-D-ribose 1-diphosphate + 2 H(+) [RHEA:12733]

Sub-pathway: deamido-NAD(+) from nicotinate D-ribonucleotide
Step 1 of 1: nicotinate-nucleotide adenylyltransferase (EC 2.7.7.18). Genes: nadD (SAMN04490356_2089, A0A1H4N2D0)
  nicotinate beta-D-ribonucleotide + ATP + H(+) = deamido-NAD(+) + diphosphate [RHEA:22860]

Pathway: NAD(+) biosynthesis (cofactor biosynthesis) in Streptomyces melanosporofaciens.
